Organism: Davidia involucrata
Source: MapMan bin assignment (PLAZA 5.0)

Genes assigned to this bin (6):
Dinv25614 Dinv27933 Dinv33831 Dinv34064 Dinv34939 Dinv42248

MapMan bin: Protein modification > phosphorylation > TKL protein kinase superfamily > protein kinase (LRR-XV)
Identifier: 18.4.1.15
Parent bin: Protein modification > phosphorylation > TKL protein kinase superfamily
